# Efferocytosis - Streptomyces formicae
KEGG pathway sfk04148
Organism: Streptomyces formicae (Prokaryotes > Bacteria > Actinomycetota > Streptomyces)
Genes are placed on KEGG's reference pathway by orthology. The organism may not use every step.
Class: Cellular Processes > Transport and catabolism

## Genes
* KY5_6832: arginase [K01476; EC 3.5.3.1]
* KY5_0753c: Ornithine decarboxylase / Arginine decarboxylase [K01581; EC 4.1.1.17]
